superpathway of rosmarinic acid biosynthesis

Organism: Oryza sativa japonica
Source: OryzaCyc PMN 17 (computationally predicted pathway/genome database)

Reactions in order:
[rosmarinic acid biosynthesis II]
1. 5,6,7,8-tetrahydrobiopterin + L-tyrosine + dioxygen => L-dopa + 4a-hydroxy-L-erythro-5,6,7,8-tetrahydrobiopterin (EC 1.14.16.2; TYROSINE-3-MONOOXYGENASE-RXN)
   no enzyme is linked to this step in the database
2. L-dopa + 2-oxoglutarate <=> 3-(3,4-dihydroxyphenyl)pyruvate + L-glutamate (EC 2.6.1.49; 2.6.1.49-RXN)
   no enzyme is linked to this step in the database
3. 3-(3,4-dihydroxyphenyl)pyruvate + NAD(P)H + H+ => (R)-3-(3,4-dihydroxyphenyl)lactate + NAD(P)+ (EC 1.1.1.237; RXN-7632)
   enzyme: hydroxyphenylpyruvate reductase, encoded by Os04g0106400, Os04g0107200, Os04g0107300, Os11g0229100, Os04g0107500, Os01g0228600, Os08g0445500, Os07g0597500
4. (R)-3-(3,4-dihydroxyphenyl)lactate + (E)-caffeoyl-CoA => (R)-rosmarinate + coenzyme A (EC 2.3.1.140; RXN-7633)
   no enzyme is linked to this step in the database
[rosmarinic acid biosynthesis I]
5. L-tyrosine + 2-oxoglutarate <=> 3-(4-hydroxyphenyl)pyruvate + L-glutamate (EC 2.6.1.1, 2.6.1.57, 2.6.1.5, 2.6.1.27; TYROSINE-AMINOTRANSFERASE-RXN)
   enzyme: aspartate transaminase, encoded by Os01g0178000, Os02g0302700, Os11g0552000
6. 3-(4-hydroxyphenyl)pyruvate + NAD(P)H + H+ => (R)-3-(4-hydroxyphenyl)lactate + NAD(P)+ (EC 1.1.1.237; 1.1.1.222-RXN)
   enzyme: hydroxyphenylpyruvate reductase, encoded by Os04g0106400, Os04g0107200, Os04g0107300, Os11g0229100, Os04g0107500, Os01g0228600, Os08g0445500, Os07g0597500
7. (R)-3-(4-hydroxyphenyl)lactate + (E)-4-coumaroyl-CoA => 4-coumaroyl-4'-hydroxyphenyllactate + coenzyme A (EC 2.3.1; RXN-7626)
   no enzyme is linked to this step in the database
8. 4-coumaroyl-4'-hydroxyphenyllactate + Red-NADPH-Hemoprotein-Reductases + dioxygen => caffeoyl-4'-hydroxyphenyllactate + Ox-NADPH-Hemoprotein-Reductases + H2O (EC 1.14.14; RXN-7628)
   no enzyme is linked to this step in the database
9. caffeoyl-4'-hydroxyphenyllactate + Red-NADPH-Hemoprotein-Reductases + dioxygen => (R)-rosmarinate + Ox-NADPH-Hemoprotein-Reductases + H2O (EC 1.14.14; RXN-7629)
   no enzyme is linked to this step in the database
10. 4-coumaroyl-4'-hydroxyphenyllactate + Red-NADPH-Hemoprotein-Reductases + dioxygen => 4-coumaroyl-3',4'-dihydroxyphenyllactate + Ox-NADPH-Hemoprotein-Reductases + H2O (EC 1.14.14; RXN-7630)
   no enzyme is linked to this step in the database
   follows step 7
11. 4-coumaroyl-3',4'-dihydroxyphenyllactate + Red-NADPH-Hemoprotein-Reductases + dioxygen => (R)-rosmarinate + Ox-NADPH-Hemoprotein-Reductases + H2O (EC 1.14.14; RXN-7631)
   no enzyme is linked to this step in the database
12. L-phenylalanine => trans-cinnamate + ammonium (EC 4.3.1.25, 4.3.1.24; PHENYLALANINE-AMMONIA-LYASE-RXN)
   enzyme: phenylalanine/tyrosine ammonia-lyase, encoded by Os02g0626100, Os05g0427400, Os03g0137600, Os12g0520200, Os04g0518400, Os02g0626400, Os02g0122500, Os02g0627100, Os12g0461300, Os12g0461050, Os04g0518100, Os08g0308300, Os02g0626600
13. trans-cinnamate + dioxygen + Red-NADPH-Hemoprotein-Reductases => 4-coumarate + H2O + Ox-NADPH-Hemoprotein-Reductases (EC 1.14.14.91; TRANS-CINNAMATE-4-MONOOXYGENASE-RXN)
   enzyme: trans-cinnamate 4-monooxygenase, encoded by Os02g0467000, Os02g0467600, Os01g0820000, Os05g0320700
14. 4-coumarate + coenzyme A + ATP => (E)-4-coumaroyl-CoA + AMP + pyrophosphate (EC 6.2.1.12; 4-COUMARATE--COA-LIGASE-RXN)
   enzyme: 4-coumarate--CoA ligase, encoded by Os09g0555800, Os04g0683700, Os07g0639100, Os07g0280200, Os01g0901600, Os02g0177600, Os03g0132000, Os10g0578950, Os08g0143300, Os06g0656500, Os08g0448000, Os03g0152400, Os04g0310800, Os03g0130100, Os02g0697400, Os08g0245200, Os01g0901500
   enzyme: 4-coumarate--CoA ligase, encoded by Os02t0177600; evidence: PMID 21807887. Note: 4-Coumarate:coenzyme A ligase (4CL; EC 6.2.1.12) is a key enzyme in the phenylpropanoid metabolic pathways for monolignol and flavonoid biosynthesis. Its function is not completely understood in monocotyledons, which display a different monolignol composition and phenylpropanoid profile. In this study, five members of the 4CL gene family in the rice (Oryza sativa) genome were cloned and analyzed. Suppression of the expression of one of them, Os4CL3, resulted in significant lignin reduction, shorter plant growth, and other morphological changes. The 4CL-suppressed transgenics also displayed decreased panicle fertility, which may be attributed to abnormal anther development as a result of disrupted lignin synthesis. This study demonstrates that the rice 4CLs exhibit different in vitro catalytic properties from those in dicots and that 4CL-mediated metabolism in vivo may play important roles in regulating a broad range of biological events over the course of rice growth and development [PMID 21807887].

Genes (46): Os04g0106400, Os04g0107200, Os04g0107300, Os11g0229100, Os04g0107500, Os01g0228600, Os08g0445500, Os07g0597500, Os01g0178000, Os02g0302700, Os11g0552000, Os02g0626100, Os05g0427400, Os03g0137600, Os12g0520200, Os04g0518400, Os02g0626400, Os02g0122500, Os02g0627100, Os12g0461300, Os12g0461050, Os04g0518100, Os08g0308300, Os02g0626600, Os02g0467000, Os02g0467600, Os01g0820000, Os05g0320700, Os09g0555800, Os04g0683700, Os07g0639100, Os07g0280200, Os01g0901600, Os02g0177600, Os03g0132000, Os10g0578950, Os08g0143300, Os06g0656500, Os02t0177600, Os08g0448000, Os03g0152400, Os04g0310800, Os03g0130100, Os02g0697400, Os08g0245200, Os01g0901500

Identifier: PWY-5071
Pathway class: Cinnamate Biosynthesis
Sub-pathways: rosmarinic acid biosynthesis II; rosmarinic acid biosynthesis I
Linked pathways: L-tyrosine -> L-tyrosine biosynthesis II; 3-(4-hydroxyphenyl)pyruvate -> vitamin E biosynthesis (tocopherols)
